Aromatic amino acid biosynthesis in Gottschalkia acidurici 9a

Genome GCF_000299355.1 (Tissierellia); 18 of 23 orthologous groups present.

- AroGA, 3-deoxy-D-arabino-heptulosonate 7-phosphate (DAHP) synthase (COG2876; EC 2.5.1.54): CURI_RS06160 (WP_014967366.1, 337 aa)
- AroG1, 3-deoxy-D-arabino-heptulosonate 7-phosphate (DAHP) synthase (COG0722; EC 2.5.1.54): CURI_RS07635 (WP_014967671.1, 341 aa)
- AroB, 3-dehydroquinate synthetase (COG0337; EC 4.2.3.4): CURI_RS06170 (WP_014967368.1, 353 aa)
- AroQ, 3-dehydroquinate dehydratase (COG0757; EC 4.2.1.10): CURI_RS06195 (WP_014967373.1, 144 aa)
- AroE, Shikimate 5-dehydrogenase (COG0169; EC 1.1.1.25): CURI_RS06875 (WP_014967512.1, 282 aa)
- AroK, Shikimate kinase (COG0703; EC 2.7.1.71): CURI_RS06190 (WP_014967372.1, 142 aa)
- AroA, 5-enolpyruvylshikimate-3-phosphate synthase (COG0128; EC 2.5.1.19): CURI_RS06175 (WP_014967369.1, 433 aa)
- AroC, Chorismate synthase (COG0082; EC 4.2.3.5): CURI_RS06180 (WP_014967370.1, 362 aa)
- PheA, Chorismate mutase (COG1605; EC 5.4.99.5): CURI_RS06185 (WP_014967371.1, 403 aa)
- PheA2, Prephenate dehydratase (COG0077; EC 4.2.1.51): CURI_RS06185 (WP_014967371.1, 403 aa)
- TyrA, Prephenate dehydrogenase (COG0287; EC 1.3.1.12): CURI_RS06165 (WP_014967367.1, 284 aa)
- TrpE, Anthranilate/para-aminobenzoate synthases component I (COG0147): CURI_RS03405 (WP_041701495.1, 476 aa), CURI_RS10565 (WP_014968250.1, 458 aa)
- PabA, Anthranilate/para-aminobenzoate synthase component II (glutamine amidotransferase) (COG0512): CURI_RS10570 (WP_014968251.1, 190 aa)
- TrpD, Anthranilate phosphoribosyltransferase glycosyltransferase domain (COG0547; EC 2.4.2.18): CURI_RS03410 (WP_014966882.1, 340 aa)
- TrpF, Phosphoribosylanthranilate isomerase (COG0135; EC 5.3.1.24): CURI_RS03420 (WP_014966884.1, 206 aa)
- TrpC, Indole-3-glycerol phosphate synthase (COG0134; EC 4.1.1.48): CURI_RS03415 (WP_014966883.1, 260 aa)
- TrpA, Tryptophan synthase alpha chain (COG0159; EC 4.2.1.20): CURI_RS03430 (WP_041701925.1, 265 aa)
- TrpB, Tryptophan synthase beta chain (COG0133; EC 4.2.1.20): CURI_RS03425 (WP_014966885.1, 400 aa)
Not found in this genome: AroG2 (COG3200), AroD (COG0710), AroK2 (COG1685), AroH (COG4401), TrpB2 (COG1350)
